# Protein homeostasis > ubiquitin-proteasome system > ubiquitin-fold protein conjugation > Cullin-based ubiquitylation complexes > CUL4-DDB1 E3 ubiquitin ligase complexes > substrate adaptor activities > substrate adaptor (ASG2)

Organism: Lactuca sativa
Source: MapMan bin assignment (PLAZA 5.0)

Genes assigned to this bin (1):
- Lsat_1_v5_gn_1_2220

Identifier: 19.2.2.8.3.4.3
Parent bin: Protein homeostasis > ubiquitin-proteasome system > ubiquitin-fold protein conjugation > Cullin-based ubiquitylation complexes > CUL4-DDB1 E3 ubiquitin ligase complexes > substrate adaptor activities
